Lipoic acid metabolism - Taylorella asinigenitalis MCE3
KEGG pathway tas00785
Organism: Taylorella asinigenitalis MCE3 (Prokaryotes > Bacteria > Betaproteobacteria > Taylorella)
Projected from a reference pathway through KEGG orthologs, so not all of it need apply to this organism.
Class: Metabolism > Metabolism of cofactors and vitamins

[Pyruvate oxidation, pyruvate => acetyl-CoA (module M00307, complete in this genome)]
1) Pyruvate + Thiamin diphosphate => 2-(alpha-Hydroxyethyl)thiamine diphosphate. Pyruvate + Thiamin diphosphate <=> 2-(alpha-Hydroxyethyl)thiamine diphosphate + CO2 (R00014, EC 1.2.4.1). Catalysed by pyruvate dehydrogenase E1 component: TASI_0903.
2) 2-(alpha-Hydroxyethyl)thiamine diphosphate + Enzyme N6-(lipoyl)lysine <=> [Dihydrolipoyllysine-residue acetyltransferase] S-acetyldihydrolipoyllysine + Thiamin diphosphate (R03270, EC 1.2.4.1). Catalysed by pyruvate dehydrogenase E1 component: TASI_0903.
3) [Dihydrolipoyllysine-residue acetyltransferase] S-acetyldihydrolipoyllysine => Acetyl-CoA + Enzyme N6-(dihydrolipoyl)lysine. Acetyl-CoA + Enzyme N6-(dihydrolipoyl)lysine <=> CoA + [Dihydrolipoyllysine-residue acetyltransferase] S-acetyldihydrolipoyllysine (R02569, EC 2.3.1.12). Catalysed by pyruvate dehydrogenase E2 component (dihydrolipoyllysine-residue acetyltransferase): TASI_0902.
- Alternative to steps 1-3: Pyruvate => Acetyl-CoA. Pyruvate + CoA + NAD+ <=> Acetyl-CoA + CO2 + NADH + H+ (R00209, EC 1.2.1.104). Catalysed by pyruvate dehydrogenase E1 component: TASI_0903; dihydrolipoyl dehydrogenase: TASI_0901, TASI_0981; pyruvate dehydrogenase E2 component (dihydrolipoyllysine-residue acetyltransferase): TASI_0902.
4) Enzyme N6-(dihydrolipoyl)lysine <=> Enzyme N6-(lipoyl)lysine. Enzyme N6-(dihydrolipoyl)lysine + NAD+ <=> Enzyme N6-(lipoyl)lysine + NADH + H+ (R07618, EC 1.8.1.4). Catalysed by dihydrolipoyl dehydrogenase: TASI_0901, TASI_0981.

[Lipoic acid biosynthesis, plants and bacteria, octanoyl-ACP => dihydrolipoyl-E2/H (module M00881, complete in this genome)]
1) Octanoyl-[acp] => [Lipoyl-carrier protein E2]-N6-octanoyl-L-lysine. Octanoyl-[acp] + Lipoyl-carrier protein E2 <=> [Lipoyl-carrier protein E2]-N6-octanoyl-L-lysine + Acyl-carrier protein (R12427, EC 2.3.1.181). Catalysed by lipoyl(octanoyl) transferase: TASI_0060.
2) [Lipoyl-carrier protein E2]-N6-octanoyl-L-lysine => Enzyme N6-(dihydrolipoyl)lysine. [Lipoyl-carrier protein E2]-N6-octanoyl-L-lysine + [Fe-S] cluster scaffold protein carrying a [4Fe-4S]2+ cluster + 2 S-Adenosyl-L-methionine + 2 Reduced [2Fe-2S] ferredoxin + 8 H+ <=> Enzyme N6-(dihydrolipoyl)lysine + [Fe-S] cluster scaffold protein + 2 Hydrogen sulfide + 4 Fe2+ + 2 L-Methionine + 2 5'-Deoxyadenosine + 2 Oxidized [2Fe-2S] ferredoxin (R12423, EC 2.8.1.8). Catalysed by lipoyl synthase: TASI_0063.
3) From the substrate of step 1: Octanoyl-[acp] => [Glycine cleavage system H]-N6-octanoyl-L-lysine. Octanoyl-[acp] + Glycine cleavage system H <=> [Glycine cleavage system H]-N6-octanoyl-L-lysine + Acyl-carrier protein (R12428, EC 2.3.1.181). Catalysed by lipoyl(octanoyl) transferase: TASI_0060.
4) [Glycine cleavage system H]-N6-octanoyl-L-lysine => Dihydrolipoylprotein. [Glycine cleavage system H]-N6-octanoyl-L-lysine + [Fe-S] cluster scaffold protein carrying a [4Fe-4S]2+ cluster + 2 S-Adenosyl-L-methionine + 2 Reduced [2Fe-2S] ferredoxin + 8 H+ <=> Dihydrolipoylprotein + [Fe-S] cluster scaffold protein + 2 Hydrogen sulfide + 4 Fe2+ + 2 L-Methionine + 2 5'-Deoxyadenosine + 2 Oxidized [2Fe-2S] ferredoxin (R12424, EC 2.8.1.8). Catalysed by lipoyl synthase: TASI_0063.

[Glycine cleavage system (module M00621, complete in this genome)]
1) Glycine + Lipoylprotein <=> [Protein]-S8-aminomethyldihydrolipoyllysine + CO2 (R03425, EC 1.4.4.2). Catalysed by glycine cleavage system P protein (glycine dehydrogenase): TASI_0325.
2) [Protein]-S8-aminomethyldihydrolipoyllysine + Tetrahydrofolate <=> Dihydrolipoylprotein + 5,10-Methylenetetrahydrofolate + Ammonia (R04125, EC 2.1.2.10). Catalysed by glycine cleavage system T protein (aminomethyltransferase): TASI_0323.
3) Dihydrolipoylprotein <=> Lipoylprotein. Dihydrolipoylprotein + NAD+ <=> Lipoylprotein + NADH + H+ (R03815, EC 1.8.1.4). Catalysed by dihydrolipoyl dehydrogenase: TASI_0901, TASI_0981.
4) From the substrate of step 2: Glycine + Tetrahydrofolate => Ammonia + 5,10-Methylenetetrahydrofolate. Glycine + Tetrahydrofolate + NAD+ <=> 5,10-Methylenetetrahydrofolate + Ammonia + CO2 + NADH + H+ (R01221, EC 1.4.1.27). Catalysed by glycine cleavage system P protein (glycine dehydrogenase): TASI_0325; dihydrolipoyl dehydrogenase: TASI_0901, TASI_0981; glycine cleavage system T protein (aminomethyltransferase): TASI_0323; glycine cleavage system H protein: TASI_0324.

[Further reactions]
- 2-Oxoglutarate + Thiamin diphosphate => 3-Carboxy-1-hydroxypropyl-ThPP. 2-Oxoglutarate + Thiamin diphosphate <=> 3-Carboxy-1-hydroxypropyl-ThPP + CO2 (R00621, EC 1.2.4.2). Catalysed by 2-oxoglutarate dehydrogenase E1 component: TASI_0983.
- 3-Carboxy-1-hydroxypropyl-ThPP + Enzyme N6-(lipoyl)lysine <=> [Dihydrolipoyllysine-residue succinyltransferase] S-succinyldihydrolipoyllysine + Thiamin diphosphate (R03316, EC 1.2.4.2). Catalysed by 2-oxoglutarate dehydrogenase E1 component: TASI_0983.
- [Dihydrolipoyllysine-residue succinyltransferase] S-glutaryldihydrolipoyllysine => Enzyme N6-(dihydrolipoyl)lysine + Glutaryl-CoA. Glutaryl-CoA + Enzyme N6-(dihydrolipoyl)lysine <=> CoA + [Dihydrolipoyllysine-residue succinyltransferase] S-glutaryldihydrolipoyllysine (R02571, EC 2.3.1.61). Catalysed by 2-oxoglutarate dehydrogenase E2 component (dihydrolipoamide succinyltransferase): TASI_0982.
- [Dihydrolipoyllysine-residue succinyltransferase] S-succinyldihydrolipoyllysine => Succinyl-CoA + Enzyme N6-(dihydrolipoyl)lysine. Succinyl-CoA + Enzyme N6-(dihydrolipoyl)lysine <=> CoA + [Dihydrolipoyllysine-residue succinyltransferase] S-succinyldihydrolipoyllysine (R02570, EC 2.3.1.61). Catalysed by 2-oxoglutarate dehydrogenase E2 component (dihydrolipoamide succinyltransferase): TASI_0982.

[Modules complete in this genome]
- Glycine cleavage system (M00621)
- Pyruvate oxidation, pyruvate => acetyl-CoA (M00307)
- Lipoic acid biosynthesis, plants and bacteria, octanoyl-ACP => dihydrolipoyl-E2/H (M00881)
